Adnp2
Organism: Rattus norvegicus (translated from human by orthology)
Identifier: A0A8I5ZJ89

Regulation collected from pathway and interaction resources:
Binding partners, no direction known: A0JPM8 [HINT, HuRI, IntAct; PMID 21888893, 33961781, 32296183]; Cbx1 [HINT, IntAct; PMID 21888893, 33961781, 35271311]; Nfyc [SPIKE; PMID 20936779]